Malaria - Macaca nemestrina (pig-tailed macaque)
KEGG pathway mni05144
Organism: Macaca nemestrina (pig-tailed macaque) (Eukaryotes > Animals > Mammals > Primates)
Derived from the reference map by orthology, which does not show that the pathway is active here.
Class: Human Diseases > Infectious disease: parasitic

Interactions and regulation (reference wiring, genes placed by orthology)
Key: -> activation, -| inhibition, => induced expression, =| repressed expression, --- binding, -+- dissociation, ..> indirect effect, -/- lost interaction, ... state change.
105480535 [TLR9] -> MYD88
TLR2/TLR4 -> MYD88
HGF -> MET
ITGAL/ITGB2 --- ICAM1
CD40LG --- CD40

Genes
TNF (105497642): tumor necrosis factor isoform X2 [K03156]
CD40 (105496469): tumor necrosis factor receptor superfamily member 5 [K03160]
CD40LG (105481370): tumor necrosis factor ligand superfamily member 5 [K03161]
CR1 (105484964): complement component (3b/4b) receptor 1 [K04011]
IL1B (105471787): interleukin-1 beta [K04519]
LRP1 (105474116): low-density lipoprotein receptor-related protein 1 (alpha-2-macroglobulin receptor) [K04550]
THBS4 (105475080): thrombospondin-4 isoform X1 [K04659]
COMP (105486691): cartilage oligomeric matrix protein [K04659]
THBS2 (105487598): thrombospondin-2 [K04659]
THBS3 (105498006): thrombospondin-3 isoform X1 [K04659]
IFNG (105473416): interferon gamma isoform X1 [K04687]
MYD88 (105480196): myeloid differentiation primary response protein MyD88 [K04729]
MET (105475620): hepatocyte growth factor receptor [K05099; EC 2.7.10.1]
IL6 (105475680): interleukin-6 isoform X1 [K05405]
IL12A (105488536): interleukin-12 subunit alpha [K05406]
CSF3 (105472231): granulocyte colony-stimulating factor isoform X2 [K05423]
IL10 (105484849): interleukin-10 precursor [K05443]
HGF (105475398): hepatocyte growth factor isoform X1 [K05460]
IL18 (105493609): interleukin-18 [K05482]
ITGAL (105483005): LOW QUALITY PROTEIN: integrin alpha-L [K05718]
SDC1 (105479875): syndecan 1 [K06257]
CD36 (105475387): platelet glycoprotein 4 [K06259]
ITGB2 (105472505): integrin beta-2 isoform X1 [K06464]
PECAM1 (105468997): platelet endothelial cell adhesion molecule isoform X1 [K06471]
ICAM1 (105476548): intercellular adhesion molecule 1 [K06490]
SELE (105493033): selectin, endothelial cell [K06494]
SELP (105493031): P-selectin isoform X1 [K06496]
CD81 (105469774): CD81 molecule [K06508]
VCAM1 (105485470): vascular cell adhesion molecule 1 [K06527]
KLRB1 (105499902): killer cell lectin-like receptor subfamily B [K06543]
ACKR1 (105498138): atypical chemokine receptor 1 [K06574]
GYPA (105463396): glycophorin A [K06575]
GYPC (105492438): glycophorin C [K06576]
KLRK1 (105499931): killer cell lectin-like receptor subfamily K member 1 [K06728]
CXCL8 (105477300): interleukin-8 precursor [K10030]
TLR2 (105463507): toll-like receptor 2 [K10159]
TLR4 (105487117): toll-like receptor 4 precursor [K10160]
105480535: toll-like receptor 9 isoform X1 [K10161]
105471202: LOW QUALITY PROTEIN: uncharacterized protein LOC105471202 [K10785]
TGFB1 (105495300): transforming growth factor beta-1 [K13375]
TGFB2 (105493507): transforming growth factor beta-2 isoform X1 [K13376]
TGFB3 (105495762): transforming growth factor beta-3 [K13377]
105468624: hemoglobin subunit beta [K13823]
CCL2 (105485162): C-C motif chemokine 2 precursor [K14624]
THBS1 (105492481): thrombospondin-1 [K16857]
105499937: killer cell lectin-like receptor subfamily A [K23459]
